Organism: Zea mays NC350
Source: MaizeGDB_E2P2_NC350 E2P2 pathway table (computationally predicted pathway/genome database)

Reaction steps:
1. glycine + a [glycine-cleavage complex H protein] N6-[(R)-lipoyl]-L-lysine + H+ <=> a [glycine-cleavage complex H protein] N6-aminomethyldihydrolipoyl-L-lysine + CO2 (EC 1.4.4.2)
   enzyme: glycine dehydrogenase (aminomethyl-transferring), encoded by Zm00036ab270830, Zm00036ab419130
   follows step 3
2. a [glycine-cleavage complex H protein] N6-aminomethyldihydrolipoyl-L-lysine + a tetrahydrofolate <=> a [glycine-cleavage complex H protein] N6-dihydrolipoyl-L-lysine + a 5,10-methylenetetrahydrofolate + ammonium (EC 2.1.2.10)
   enzyme: aminomethyltransferase, encoded by Zm00036ab072250
3. a [glycine-cleavage complex H protein] N6-dihydrolipoyl-L-lysine + NAD+ <=> a [glycine-cleavage complex H protein] N6-[(R)-lipoyl]-L-lysine + NADH + H+ (EC 1.8.1.4)
   enzyme: dihydrolipoyl dehydrogenase, encoded by Zm00036ab134900, Zm00036ab350930, Zm00036ab351220, Zm00036ab355770

Genes (7): Zm00036ab270830, Zm00036ab419130, Zm00036ab072250, Zm00036ab134900, Zm00036ab350930, Zm00036ab351220, Zm00036ab355770

The pathway described above is: glycine cleavage

Identifier: GLYCLEAV-PWY
Synonyms: glycine cleavage system; glycine decarboxylase complex; gcv system; glycine cleavage complex
Pathway class: Glycine Degradation
Evidence in the reference record: experimental

Summary (from the reference record of this pathway):
General Background 2-oxo acid dehydrogenase complexes convert 2-oxo acids to the corresponding acyl-CoA derivatives and produce NADH and CO2 in an irreversible reaction. Five members of this family are known at present, including the pyruvate dehydrogenase complex (PDHC), the 2-oxoglutarate dehydrogenase complex (OGDHC), the branched-chain α-keto acid dehydrogenase complex (BCDHC), the glycine cleavage complex (GDHC - this pathway), and the acetoin dehydrogenase complex (ADHC). They all function at strategic points in (usually aerobic) catabolic pathways and are subject to stringent control [PMID 9655933]. With the exception of GDHC, the 2-oxo acid dehydrogenase complexes share a common structure. They consist of three main components, namely a 2-oxo acid dehydrogenase (E1), a dihydrolipoamide acyltransferase (E2), and dihydrolipoamide dehydrogenase (E3). In Gram-positive bacteria and mitochondria, the E1 component is a heterodimer composed of two subunits, while in Gram-negative bacteria it is made of a single type of subunit. In all cases described so far, many copies of each subunit assemble to form the full complex. For example, the Escherichia coli K-12 pyruvate dehydrogenase comprises 24, 24, and 12 units of the E1, E2, and E3 components, respectively. The core of the complex is made of either 24 (Gram-negative bacteria) or 60 (mitochondria) E2 units, which contain the lipoyl active site in the form of lipoyllysine, as well as binding sites for the other two subunits. E1, which contains a thiamine diphosphate cofactor, catalyzes the binding of the 2-oxo acid to the lipoyl group of E2, which then transfers an acyl group (the nature of the acyl group depends on the particular enzyme) to coenzyme A, forming an acyl-CoA. During this transfer, the lipoyl group is reduced to dihydrolipoyl. E3 then transfers the protons to NAD, forming NADH and restoring the dihydrolipoyllysine group back to lipoyllysine. Cryoelectron microscopy of PDHC from Geobacillus stearothermophilus [PMID 12411477] and ox kidney [PMID 11752427] has revealed that the E2 inner core is surrounded by an outer shell of E1 and E3 components, with the lipoyl domains confined to the annular space between them where they must make successive journeys between the three types of active sites (E1-E3), which are physically far apart [PMID 12795594]. About This Pathway In eukaryotes the mitochondrial glycine cleavage complex (glycine decarboxylase complex) is a loosely-associated multienzyme complex that catalyzes the oxidative cleavage of glycine to carbon dioxide, ammonia, and a methylene group, in a multistep reaction (in [PMID 15791207]). The methylene group, carried by 5,10-methylenetetrahydropteroyl mono-L-glutamate, enters cellular one-carbon metabolism. In mammals, it is the primary pathway for glycine catabolism [PMID 6402507]. The glycine cleavage complex is composed of four different proteins: the P-protein (EC 1.4.4.2, glycine dehydrogenase (aminomethyl-transferring)); the T-protein (EC 2.1.2.10, aminomethyltransferase); the L-protein (EC 1.8.1.4, dihydrolipoyl dehydrogenase); and the H-protein (lipoyl-carrier protein, a non-enzyme that contains a lipoyl group that interacts successively with the three other components of the complex during the enzymatic reactions. The L-protein (also known as the E3 component) also participates in the pyruvate decarboxylation to acetyl CoA, the 2-oxoglutarate decarboxylation to succinyl-CoA, and the 2-oxoisovalerate decarboxylation to isobutanoyl-CoA multienzyme systems. In plants, this complex is known as the glycine decarboxylase complex and functions in photorespiration. Its components from the mitochondria of Pisum sativum (pea) leaf have been extensively studied [PMID 3080433] and reviewed in [PMID 11286922]. In vertebrates, the components of the glycine cleavage complex from Gallus gallus (chicken) have been well studied [PMID 1993704, 1526969, 1993703]. The glycine cleavage complex is also present in bacteria as shown here for the Escherichia coli glycine cleavage system [PMID 11495998]. In addition, components of the glycine cleavage complex have been characterized in archaea including the T-protein from Pyrococcus horikoshii [PMID 15272174] and the L-protein from halophilic archaebacteria [PMID 6426463, 8655478] (although the role of the L-protein in glycine metabolism in halophiles is unclear [PMID 8655478]). In yeast, studies have been done on the regulation of genes encoding components of the glycine cleavage complex [PMID 12702322]. In humans, non-ketotic hyperglycinemia results from deficiency-causing mutations in the genes encoding P-protein, or T-protein. This autosomal recessively inherited disorder results in accumulation of large amounts of glycine in body fluids such as plasma and cerebrospinal fluid, causing severe neurological symptoms [PMID 16450403] and in [PMID 16051266]. Mutations in gene DLD that encodes L-protein can result in lipoamide dehydrogenase deficiency, a disease with multiple physiological symptoms and significant morbidity [PMID 9934985]. Crystal structures of the components of the glycine cleavage complex have been determined from plant, animal, and bacterial sources. References include: P-protein [PMID 15791207], T-protein [PMID 15272174, 16051266], L-protein [PMID 10806386], and H-protein [PMID 10806386]. The reactions of the glycine cleavage complex are reversible, and also provide a route for glycine biosynthesis (see MetaCyc pathway glycine biosynthesis II).
